Organism: Anthoceros agrestis
Source: MapMan bin assignment (PLAZA 5.0)

Genes assigned to this bin (1):
- AagrBONN_evm.TU.Sc2ySwM_228.2538

MapMan bin: Solute transport > channels > anion channel (QUAC/ALMT)
Identifier: 24.3.11
Parent bin: Solute transport > channels
